Cell wall biosynthesis in Coprococcus eutactus ERR1203946
Subsystem of AGORA2 Coprococcus eutactus ERR1203946, a genome-scale metabolic model of Coprococcus eutactus ERR1203946, version 2.01. It holds 28 reactions and 24 genes.

1. CDP-glycerol polyglycerophosphate glycerophosphotransferase (CDPGLYCGPT)
   N-Acetyl-beta-D-mannosaminyl-1,4-N-acetyl-D- glucosaminyldiphosphoundecaprenol + 45 CDPglycerol <-> 45 CMP + 45 H+ + Prenol-45n teichoic acid  (cytosol)

2. D-alanine-polyphosphoribitol ligase (ALAPGPL)
   45 D-alanine + 45 ATP + Prenol-45n teichoic acid -> 45 AMP + 45 H2O + 45 Diphosphate + Prenol-45n teichoic acid-alanine substituted  (cytosol)

3. Teichoic acid D-alanine substituted export (TECAAE)
   Peptidoglycan polymer (n-1 subunits) + Prenol-45n teichoic acid-alanine substituted <-> glycerol teichoic acid (n=45), linked, D-ala substituted + Undecaprenyl phosphate  (cytosol)
   Genes: (ERR1203946.contigs.RAST.CDS.2045 or ERR1203946.contigs.RAST.CDS.1538) and unknown gene

4. UDP-N-acetylglucosamine:undecaprenylphosphate N-acetylglucosamine -1-phosphate transferase (ACGAMT), EC 2.7.8.33
   UDP-N-acetyl-alpha-D-glucosamine(2-) + Undecaprenyl phosphate -> UMP + Undecaprenyl diphospho N-acetyl-glucosamine  (cytosol)

5. Minor teichoic acid synthesis (n=30) (TECA4S)
   H2O + 30 UDP-N-acetyl-D-galactosamine(2-) + 30 UDPglucose <-> minor teichoic acid (acetylgalactosamine glucose phosphate, n=30) + 30 UDP + 30 UMP  (cytosol)

6. phospho-N-acetylmuramoyl-pentapeptide-transferase (gamma-glutamate) (PAPPT2), EC 2.7.8.13
   UDP-N-acetylmuramoyl-L-alanyl-gamma-D-glutamyl-L-lysyl-D-alanyl-D-alanine + Undecaprenyl phosphate -> Undecaprenyl-diphospho-N-acetylmuramoyl-L-alanyl-gamma-D-glutamyl-L-lysyl-D-alanyl-D-alanine + UMP  (cytosol)
   Genes: ERR1203946.contigs.RAST.CDS.1181

7. UDP-N-acetylglucosamine-N-acetylmuramyl-(pentapeptide)pyrophosphoryl-undecaprenol N-acetylglucosamine transferase (UAGPT2), EC 2.4.1.227
   Undecaprenyl-diphospho-N-acetylmuramoyl-L-alanyl-gamma-D-glutamyl-L-lysyl-D-alanyl-D-alanine + UDP-N-acetyl-alpha-D-glucosamine(2-) -> H+ + Undecaprenyl-diphospho-N-acetylmuramoyl-(N-acetylglucosamine)-L-alanyl-gamma-D-glutamyl-L-lysyl-D-alanyl-D-alanine + UDP  (cytosol)
   Genes: ERR1203946.contigs.RAST.CDS.973

8. glutamine synthetase (uaaGgla) (GLNSP2), EC 6.3.1.2
   ATP + Ammonium + Undecaprenyl-diphospho-N-acetylmuramoyl-(N-acetylglucosamine)-L-alanyl-gamma-D-glutamyl-L-lysyl-D-alanyl-D-alanine -> ADP + H+ + phosphate + Undecaprenyl-diphospho-N-acetylmuramoyl-(N-acetylglucosamine)-L-alanyl-D-isoglutaminyl-L-lysyl-D-alanyl-D-alanine  (cytosol)
   Genes: ERR1203946.contigs.RAST.CDS.1681

9. phospho-N-acetylmuramoyl-pentapeptide-transferase (meso-2,6-diaminopimelate) (PAPPT3), EC 2.7.8.13
   Undecaprenyl phosphate + UDP-N-acetylmuramoyl-L-alanyl-D-glutamyl-meso-2,6-diaminopimeloyl-D-alanyl-D-alanine -> Undecaprenyl-diphospho-N-acetylmuramoyl-L-alanyl-D-glutamyl-meso-2,6-diaminopimeloyl-D-alanyl-D-alanine + UMP  (cytosol)
   Genes: ERR1203946.contigs.RAST.CDS.1181

10. UDP-N-acetylglucosamine-N-acetylmuramyl-(pentapeptide)pyrophosphoryl-undecaprenol N-acetylglucosamine transferase (UAGPT3), EC 2.4.1.227
   UDP-N-acetyl-alpha-D-glucosamine(2-) + Undecaprenyl-diphospho-N-acetylmuramoyl-L-alanyl-D-glutamyl-meso-2,6-diaminopimeloyl-D-alanyl-D-alanine -> H+ + Undecaprenyl-diphospho-N-acetylmuramoyl-(N-acetylglucosamine)-L-ala-D-glu-meso-2,6-diaminopimeloyl-D-ala-D-ala + UDP  (cytosol)
   Genes: ERR1203946.contigs.RAST.CDS.973

11. glutamine synthetase (uaagmda) (GLNSP3), EC 6.3.1.2
   ATP + Ammonium + Undecaprenyl-diphospho-N-acetylmuramoyl-(N-acetylglucosamine)-L-ala-D-glu-meso-2,6-diaminopimeloyl-D-ala-D-ala -> ADP + H+ + phosphate + Undecaprenyl-diphospho-N-acetylmuramoyl-(N-acetylglucosamine)-L-alanyl-D-glutaminyl-meso-2,6-diaminopimeloyl-D-alanyl-D-alanine  (cytosol)
   Genes: ERR1203946.contigs.RAST.CDS.1681

12. Peptidoglycan subunit synthesis (PEPGLY)
   Peptidoglycan polymer (n-1 subunits) + H+ + Undecaprenyl-diphospho-N-acetylmuramoyl-(N-acetylglucosamine)-L-ala-D-glu-meso-2,6-diaminopimeloyl-D-ala-D-ala -> Peptidoglycan polymer (n subunits) + CO2 + Undecaprenyl diphosphate  (cytosol)
   Genes: ERR1203946.contigs.RAST.CDS.1210

13. undecaprenyl-diphosphatase (UDCPDP), EC 3.6.1.27
   H2O + Undecaprenyl diphosphate -> H+ + phosphate + Undecaprenyl phosphate  (cytosol)
   Genes: ERR1203946.contigs.RAST.CDS.472 or ERR1203946.contigs.RAST.CDS.2563

14. Teichoic acid glucose substituted export (TECAGE)
   Peptidoglycan polymer (n-1 subunits) + Prenol-45n teichoic acid-glucose substituted <-> glycerol teichoic acid (n=45), linked, glucose substituted + Undecaprenyl phosphate  (cytosol)
   Genes: (ERR1203946.contigs.RAST.CDS.1538 or ERR1203946.contigs.RAST.CDS.2045) and unknown gene

15. Teichoic acid unsubstituted export (TECAUE)
   Peptidoglycan polymer (n-1 subunits) + Prenol-45n teichoic acid <-> glycerol teichoic acid (n=45), linked, unsubstituted + Undecaprenyl phosphate  (cytosol)
   Genes: (ERR1203946.contigs.RAST.CDS.2045 or ERR1203946.contigs.RAST.CDS.1538) and unknown gene

16. Polyglycerol-phosphate alpha-glucosyltransferase (PGPGT)
   Prenol-45n teichoic acid + 45 UDPglucose <-> 45 H+ + Prenol-45n teichoic acid-glucose substituted + 45 UDP  (cytosol)

17. glucosamine-1-phosphate N-acetyltransferase (G1PACT), EC 2.3.1.157
   Acetyl-CoA + D-Glucosamine 1-phosphate -> N-Acetyl-D-glucosamine 1-phosphate + CoA + H+  (cytosol)
   Genes: ERR1203946.contigs.RAST.CDS.251 and (ERR1203946.contigs.RAST.CDS.251 or ERR1203946.contigs.RAST.CDS.155)

18. glutamine synthetase (uaaAgld) (GLNSP1), EC 6.3.1.2
   ATP + Ammonium + Undecaprenyl-diphospho-N-acetylmuramoyl-(N-acetylglucosamine)-L-alanyl-D-glutamyl-L-lysyl-D-alanyl-D-alanine -> ADP + H+ + phosphate + Undecaprenyl-diphospho-N-acetylmuramoyl-(N-acetylglucosamine)-L-alanyl-D-glutaminyl-L-lysyl-D-alanyl-D-alanine  (cytosol)
   Genes: ERR1203946.contigs.RAST.CDS.1681

19. Hexadecanoyl(palmitoyl)-glycerol-3-phosphate O-acyltransferase (HDG3PACT)
   Glycerol 3-phosphate + fa6coa,Iso-C16:0 CoA Isohexadecanoyl-CoA <-> 1-hexadecanoyl-sn-glycerol 3-phosphate + CoA  (cytosol)
   Genes: ERR1203946.contigs.RAST.CDS.2713 and ERR1203946.contigs.RAST.CDS.2672

20. phosphoglucosamine mutase (PGAMT), EC 5.4.2.10
   D-Glucosamine 1-phosphate <-> D-Glucosamine 6-phosphate  (cytosol)
   Genes: ERR1203946.contigs.RAST.CDS.1636 or ERR1203946.contigs.RAST.CDS.2208 or ERR1203946.contigs.RAST.CDS.405 or ERR1203946.contigs.RAST.CDS.1857 or ERR1203946.contigs.RAST.CDS.1856 or ERR1203946.contigs.RAST.CDS.402

21. Stearoyl-glycerol-3-phosphate O-acyltransferase (SGAT)
   Glycerol 3-phosphate + Stearoyl-CoA (n-C18:0CoA) -> 1-octadecanoyl-sn-glycerol 3-phosphate + CoA  (cytosol)
   Genes: ERR1203946.contigs.RAST.CDS.2672 and ERR1203946.contigs.RAST.CDS.2713

22. Tetradecanoyl-CoA(myristoyl)-glycerol-3-phosphate O-acyltransferase (TDG3PACT)
   Glycerol 3-phosphate + Tetradecanoyl-CoA (n-C14:0CoA) <-> 1-tetradecanoyl-sn-glycerol 3-phosphate + CoA  (cytosol)
   Genes: ERR1203946.contigs.RAST.CDS.2713 and ERR1203946.contigs.RAST.CDS.2672

23. UDP-N-acetylenolpyruvoylglucosamine reductase (UAPGR), EC 1.1.1.158
   H+ + NADPH + UDP-N-acetyl-3-O-(1-carboxyvinyl)-D-glucosamine -> NADP+ + UDP-N-acetylmuramate  (cytosol)
   Genes: ERR1203946.contigs.RAST.CDS.1660

24. UDP-N-acetylmuramoyl-L-alanine synthetase (UAMAS), EC 6.3.2.8
   L-alanine + ATP + UDP-N-acetylmuramate -> ADP + H+ + phosphate + UDP-N-acetylmuramoyl-L-alanine  (cytosol)
   Genes: ERR1203946.contigs.RAST.CDS.840

25. UDP-N-acetylmuramoyl-L-alanyl-D-glutamate synthetase (UAMAGS), EC 6.3.2.9
   ATP + D-Glutamate + UDP-N-acetylmuramoyl-L-alanine -> ADP + H+ + phosphate + UDP-N-acetylmuramoyl-L-alanyl-D-glutamate  (cytosol)
   Genes: ERR1203946.contigs.RAST.CDS.1182

26. UDP-N-acetylmuramoyl-L-alanyl-D-glutamyl-meso-2,6-diaminopimelate synthetase (UAAGDS), EC 6.3.2.13
   meso-2,6-Diaminoheptanedioate + ATP + UDP-N-acetylmuramoyl-L-alanyl-D-glutamate -> ADP + H+ + phosphate + UDP-N-acetylmuramoyl-L-alanyl-D-gamma-glutamyl-meso-2,6-diaminopimelate  (cytosol)
   Genes: ERR1203946.contigs.RAST.CDS.573 or ERR1203946.contigs.RAST.CDS.1948

27. UDP-N-acetylmuramoyl-L-alanyl-D-glutamyl-meso-2,6-diaminopimeloyl-D-alanyl-D-alanine synthetase (UGMDDS), EC 6.3.2.15
   D-Alanyl-D-alanine + ATP + UDP-N-acetylmuramoyl-L-alanyl-D-gamma-glutamyl-meso-2,6-diaminopimelate -> ADP + H+ + phosphate + UDP-N-acetylmuramoyl-L-alanyl-D-glutamyl-meso-2,6-diaminopimeloyl-D-alanyl-D-alanine  (cytosol)

28. Undecaprenyl diphosphate synthase (UDCPDPS), EC 2.5.1.31
   Farnesyl diphosphate + 8 Isopentenyl diphosphate -> 8 Diphosphate + Undecaprenyl diphosphate  (cytosol)
   Genes: ERR1203946.contigs.RAST.CDS.1929